Pathway: DNA replication - Microbacterium triticisoli
KEGG pathway mimz03030
Organism: Microbacterium triticisoli (Prokaryotes > Bacteria > Actinomycetota > Microbacterium)
Derived from the reference map by orthology, which does not show that the pathway is active here.
Only part of this genome's gene assignments is listed here.
Class: Genetic Information Processing > Replication and repair

Genes
ligA (OED01_07210): DNA ligase (NAD+) [K01972; EC 6.5.1.2]
dnaG (OED01_08885): DNA primase [K02316; EC 2.7.7.101]
polA (OED01_08195): DNA polymerase I [K02335; EC 2.7.7.7]
dnaE (OED01_09850): DNA polymerase III subunit alpha [K02337; EC 2.7.7.7]
dnaN (OED01_00010): DNA polymerase III subunit beta [K02338; EC 2.7.7.7]
